Organism: Pseudidiomarina taiwanensis. Proteins placed by automatic annotation (unreviewed entries).

Sub-pathway: heme O from protoheme
Step 1 of 1: heme o synthase (EC 2.5.1.141). Genes: cyoE (CWI83_06490, A0A432ZL66)
  heme b + (2E,6E)-farnesyl diphosphate + H2O = Fe(II)-heme o + diphosphate [RHEA:28070]

Pathway: heme O biosynthesis (porphyrin-containing compound metabolism) in Pseudidiomarina taiwanensis.
